Nucleotide metabolism

Organism: Setaria italica
Source: Plant Reactome R-SIT-5655149; GO: nucleotide metabolic process (GO:0009117)

Inferred computationally, by protein orthology, from the curated rice pathway; names of forms and residue numbers follow that pathway's proteins.

Parent pathway: Metabolism and regulation
Sub-pathways:
- PRPP biosynthesis I
- Ureide biosynthesis

Members (sub-pathways included) (11): LOC101754412, LOC101758146, LOC101764424, LOC101771478, LOC101772182, LOC101774186, LOC101780157, LOC101781461, LOC101785812, SETIT_017764mg, SETIT_0339102mg